Pathway: Lysine degradation - Muscardinus avellanarius (hazel dormouse)
KEGG pathway mave00310
Organism: Muscardinus avellanarius (hazel dormouse)
Projected from a reference pathway through KEGG orthologs, so not all of it need apply to this organism.
Only part of this genome's gene assignments is listed here.
Class: Metabolism > Amino acid metabolism

## Reactions
Crotonoyl-CoA => (S)-3-Hydroxybutanoyl-CoA. (S)-3-Hydroxybutanoyl-CoA <=> Crotonoyl-CoA + H2O (R03026, EC 4.2.1.17). Catalysed by enoyl-CoA hydratase: ECHS1 (308262698); enoyl-CoA hydratase / 3-hydroxyacyl-CoA dehydrogenase / 3,2-trans-enoyl-CoA isomerase: EHHADH (308263810); enoyl-CoA hydratase / long-chain 3-hydroxyacyl-CoA dehydrogenase: HADHA (308273820).
(S)-3-Hydroxybutanoyl-CoA <=> Acetoacetyl-CoA. (S)-3-Hydroxybutanoyl-CoA + NAD+ <=> Acetoacetyl-CoA + NADH + H+ (R01975, EC 1.1.1.35). Catalysed by enoyl-CoA hydratase / 3-hydroxyacyl-CoA dehydrogenase / 3,2-trans-enoyl-CoA isomerase: EHHADH.
Acetoacetyl-CoA => Acetyl-CoA. 2 Acetyl-CoA <=> CoA + Acetoacetyl-CoA (R00238, EC 2.3.1.9). Catalysed by acetyl-CoA C-acetyltransferase: ACAT1 (308266589).
L-2-Aminoadipate <=> 2-Oxoadipate. L-2-Aminoadipate + 2-Oxoglutarate <=> 2-Oxoadipate + L-Glutamate (R01939, EC 2.6.1.39). Catalysed by kynurenine/2-aminoadipate aminotransferase: AADAT (308273421).
L-Lysine => N6-(L-1,3-Dicarboxypropyl)-L-lysine. N6-(L-1,3-Dicarboxypropyl)-L-lysine + NADP+ + H2O <=> L-Lysine + 2-Oxoglutarate + NADPH + H+ (R00716, EC 1.5.1.8). Catalysed by alpha-aminoadipic semialdehyde synthase: AASS (308267133).
N6-(L-1,3-Dicarboxypropyl)-L-lysine <=> L-2-Aminoadipate 6-semialdehyde. N6-(L-1,3-Dicarboxypropyl)-L-lysine + NAD+ + H2O <=> L-Glutamate + L-2-Aminoadipate 6-semialdehyde + NADH + H+ (R02313, EC 1.5.1.9). Catalysed by alpha-aminoadipic semialdehyde synthase: AASS.
Enzyme N6-(dihydrolipoyl)lysine => Enzyme N6-(lipoyl)lysine. Enzyme N6-(dihydrolipoyl)lysine + NAD+ <=> Enzyme N6-(lipoyl)lysine + NADH + H+ (R07618, EC 1.8.1.4). Catalysed by dihydrolipoyl dehydrogenase: DLD (308266614).
L-Pipecolate => (S)-2,3,4,5-Tetrahydropyridine-2-carboxylate. L-Pipecolate + Oxygen <=> (S)-2,3,4,5-Tetrahydropyridine-2-carboxylate + Hydrogen peroxide (R02204, EC 1.5.3.7). Catalysed by sarcosine oxidase / L-pipecolate oxidase: PIPOX (308275305).
Protein lysine => Procollagen 5-hydroxy-L-lysine. Protein lysine + 2-Oxoglutarate + Oxygen <=> Procollagen 5-hydroxy-L-lysine + Succinate + CO2 (R03376, EC 1.14.11.4). Catalysed by procollagen-lysine,2-oxoglutarate 5-dioxygenase 2: PLOD2 (308263063); lysyl hydroxylase/galactosyltransferase/glucosyltransferase: PLOD3 (308269055).
Procollagen 5-hydroxy-L-lysine => 5-(D-Galactosyloxy)-L-lysine-procollagen. UDP-alpha-D-galactose + Procollagen 5-hydroxy-L-lysine <=> UDP + 5-(D-Galactosyloxy)-L-lysine-procollagen (R03380, EC 2.4.1.50). Catalysed by collagen beta-1,O-galactosyltransferase: COLGALT2 (308265348), COLGALT1 (308276440); lysyl hydroxylase/galactosyltransferase/glucosyltransferase: PLOD3.
Protein lysine => Protein N6-methyl-L-lysine. Protein lysine + S-Adenosyl-L-methionine <=> Protein N6-methyl-L-lysine + S-Adenosyl-L-homocysteine (R03875, EC 2.1.1.354, 2.1.1.355, 2.1.1.357, 2.1.1.360, 2.1.1.364, 2.1.1.367). Catalysed by [histone H3]-lysine4 N-trimethyltransferase MLL1: KMT2A (308272017); [histone H3]-lysine4 N-trimethyltransferase MLL5: KMT2E (308267276); [histone H3]-lysine4 N-trimethyltransferase SETD1: SETD1A (308267425), SETD1B (308278015); [histone H3]-lysine79 N-trimethyltransferase: DOT1L (308275357); [histone H3]-lysine4 N-methyltransferase: SETD7 (308264235); [histone H3]-lysine9 N-trimethyltransferase PRDM2: PRDM2 (308259968); [histone H3]-lysine4 N-trimethyltransferase MLL4: KMT2B (308268041); [histone H3]-lysine36 N-dimethyltransferase NSD1: NSD1 (308264444); [histone H3]-lysine9 N-methyltransferase: PRDM16 (308260853).
Protein N6-methyl-L-lysine => Protein N6,N6-dimethyl-L-lysine. S-Adenosyl-L-methionine + Protein N6-methyl-L-lysine <=> S-Adenosyl-L-homocysteine + Protein N6,N6-dimethyl-L-lysine (R04866, EC 2.1.1.354, 2.1.1.355, 2.1.1.357, 2.1.1.360). Catalysed by [histone H3]-lysine4 N-trimethyltransferase MLL1: KMT2A; [histone H3]-lysine4 N-trimethyltransferase MLL5: KMT2E; [histone H3]-lysine4 N-trimethyltransferase SETD1: SETD1A, SETD1B; [histone H3]-lysine79 N-trimethyltransferase: DOT1L; [histone H3]-lysine9 N-trimethyltransferase PRDM2: PRDM2; [histone H3]-lysine4 N-trimethyltransferase MLL4: KMT2B; [histone H3]-lysine36 N-dimethyltransferase NSD1: NSD1.
Protein N6,N6-dimethyl-L-lysine => Protein N6,N6,N6-trimethyl-L-lysine. S-Adenosyl-L-methionine + Protein N6,N6-dimethyl-L-lysine <=> S-Adenosyl-L-homocysteine + Protein N6,N6,N6-trimethyl-L-lysine (R04867, EC 2.1.1.354, 2.1.1.355, 2.1.1.360). Catalysed by [histone H3]-lysine4 N-trimethyltransferase MLL1: KMT2A; [histone H3]-lysine4 N-trimethyltransferase MLL5: KMT2E; [histone H3]-lysine4 N-trimethyltransferase SETD1: SETD1A, SETD1B; [histone H3]-lysine79 N-trimethyltransferase: DOT1L; [histone H3]-lysine9 N-trimethyltransferase PRDM2: PRDM2; [histone H3]-lysine4 N-trimethyltransferase MLL4: KMT2B; [histone H3]-lysine36 N-dimethyltransferase NSD1: NSD1.
N6,N6,N6-Trimethyl-L-lysine => (3S)-3-Hydroxy-N6,N6,N6-trimethyl-L-lysine. N6,N6,N6-Trimethyl-L-lysine + 2-Oxoglutarate + Oxygen <=> (3S)-3-Hydroxy-N6,N6,N6-trimethyl-L-lysine + Succinate + CO2 (R03451, EC 1.14.11.8). Catalysed by trimethyllysine dioxygenase: TMLHE (308279346).
4-Trimethylammoniobutanal => 4-Trimethylammoniobutanoate. 4-Trimethylammoniobutanal + NAD+ + H2O <=> 4-Trimethylammoniobutanoate + NADH + H+ (R03283, EC 1.2.1.3, 1.2.1.47). Catalysed by aldehyde dehydrogenase family 9 member A1: ALDH9A1 (308264853).
